Pathway: Steroid degradation - Microbacterium elymi
KEGG pathway mely00984
Organism: Microbacterium elymi (Prokaryotes > Bacteria > Actinomycetota > Microbacterium)
Projected from a reference pathway through KEGG orthologs, so not all of it need apply to this organism.
Only part of this genome's gene assignments is listed here.
Class: Metabolism > Xenobiotics biodegradation and metabolism

Reactions:
- 3-[(3aS,4S,5R,7aS)-5-Hydroxy-7a-methyl-1-oxooctahydro-1H-inden-4-yl]-3-oxopropanoyl-CoA => Acetyl-CoA + (3aS,4S,5R,7aS)-5-Hydroxy-7a-methyl-1-oxooctahydro-1H-indene-4-carboxyl-CoA. 3-[(3aS,4S,5R,7aS)-5-Hydroxy-7a-methyl-1-oxooctahydro-1H-inden-4-yl]-3-oxopropanoyl-CoA + CoA <=> (3aS,4S,5R,7aS)-5-Hydroxy-7a-methyl-1-oxooctahydro-1H-indene-4-carboxyl-CoA + Acetyl-CoA (R13479, EC 2.3.1.16). Catalysed by acetyl-CoA acyltransferase: L2X98_14785, L2X98_28985.
- 9-Carboxy-6-methyl-3,7-dioxononanoyl-CoA => Acetyl-CoA + 7-Carboxy-4-methyl-5-oxoheptanoyl-CoA. 9-Carboxy-6-methyl-3,7-dioxononanoyl-CoA + CoA <=> 7-Carboxy-4-methyl-5-oxoheptanoyl-CoA + Acetyl-CoA (R13483, EC 2.3.1.16). Catalysed by acetyl-CoA acyltransferase: L2X98_14785, L2X98_28985.
- Delta4-Dafachronic acid => (25S)-3-Oxocholest-4-en-26-oyl-CoA. ATP + Delta4-Dafachronic acid + CoA <=> AMP + Diphosphate + (25S)-3-Oxocholest-4-en-26-oyl-CoA (R10770, EC 6.2.1.42). Catalysed by 3-oxocholest-4-en-26-oate---CoA ligase: L2X98_24755, L2X98_29190.
- (25R)-3-Oxocholest-4-en-26-oate => (25R)-3-Oxocholest-4-en-26-oyl-CoA. (25R)-3-Oxocholest-4-en-26-oate + ATP + CoA <=> (25R)-3-Oxocholest-4-en-26-oyl-CoA + AMP + Diphosphate (R13461, EC 6.2.1.42). Catalysed by 3-oxocholest-4-en-26-oate---CoA ligase: L2X98_24755, L2X98_29190.
- 3,24-Dioxocholest-4-en-26-oyl-CoA => Propanoyl-CoA + 3-Oxochol-4-en-24-oyl-CoA. 3,24-Dioxocholest-4-en-26-oyl-CoA + CoA <=> 3-Oxochol-4-en-24-oyl-CoA + Propanoyl-CoA (R13467, EC 2.3.1.16). Catalysed by acetyl-CoA acyltransferase: L2X98_14785, L2X98_28985.
- 3,22-Dioxochol-4-en-24-oyl-CoA => Acetyl-CoA + 3-Oxopregnene-20-carboxyl-CoA. 3,22-Dioxochol-4-en-24-oyl-CoA + CoA <=> 3-Oxopregnene-20-carboxyl-CoA + Acetyl-CoA (R13471, EC 2.3.1.16). Catalysed by acetyl-CoA acyltransferase: L2X98_14785, L2X98_28985.
